# RNA polymerase - Spirosoma radiotolerans
KEGG pathway srd03020
Organism: Spirosoma radiotolerans (Prokaryotes > Bacteria > Bacteroidota > Spirosoma)
The steps and any description are KEGG's general ones. This genome's genes are matched to them by orthology.
Only part of this genome's gene assignments is listed here.
Class: Genetic Information Processing > Transcription

## Genes
  SD10_25390: DNA-directed RNA polymerase subunit alpha [K03040; EC 2.7.7.6]
  rpoB (SD10_24190): DNA-directed RNA polymerase subunit beta [K03043; EC 2.7.7.6]
  SD10_24185: DNA-directed RNA polymerase subunit beta' [K03046; EC 2.7.7.6]
